L4m_c (haecon-GEM), a genome-scale metabolic model of Haemonchus contortus: subsystems with one or two reactions

Glycine, serine and threonine metabolism
1. 5,10-Methylenetetrahydrofolate:glycine hydroxymethyltransferase (MAR03845), EC 2.1.2.1
   5,10-methylene-THF + glycine + H2O => serine + THF  (cytosol)
   Genes: V3C99_001245
2. MAR04584, EC 2.7.3.2
   ADP + creatine-phosphate + H+ => ATP + creatine  (cytosol)
   Genes: V3C99_004358 or V3C99_019083

Valine, leucine, and isoleucine metabolism
1. (S)-Methylmalonyl-CoA hydrolase (MAR03763), EC 3.1.2.17, 1.2.1.18
   CoA + H+ + methylmalonate => (R)-methylmalonyl-CoA + H2O  (mitochondria)
   Genes: V3C99_011242
2. (R)-Methylmalonyl-CoA CoA-carbonylmutase (MAR03215), EC 5.4.99.2
   (R)-methylmalonyl-CoA => succinyl-CoA  (mitochondria)
   Genes: V3C99_002457

Phenylalanine, tyrosine and tryptophan biosynthesis
1. L-Phenylalanine:2-oxoglutarate aminotransferase (MAR06725), EC 2.6.1.1, 2.6.1.5, 2.6.1.57
   AKG + phenylalanine => glutamate + phenylpyruvate  (cytosol)
   Genes: V3C99_004410 or V3C99_009466 or V3C99_016521

Cysteine and methionine metabolism
1. L-serine hydro-lyase (adding hydrogen sulfide, L-cysteine-forming) (MAR04323), EC 4.2.1.22
   H+ + H2S + serine => cysteine + H2O  (cytosol)
   Genes: V3C99_015269
2. S-adenosyl-L-methionine:DNA (cytosine-5-)-methyltransferase (MAR08641), EC 2.1.1.37
   DNA + SAM => DNA-5-methylcytosine + H+ + SAH  (nucleus)
   Note: reaction added by gap filling

Protein assembly
1. MAR05171
   975 ATP + 28 glycyl-tRNA(gly) + 976 H2O + 38 L-alanyl-tRNA(ala) + 23 L-arginyl-tRNA(arg) + 5 L-asparaginyl-tRNA(asn) + 14 L-aspartyl-tRNA(asp) + 6 L-cysteinyl-tRNA(cys) + 7 L-glutaminyl-tRNA(gln) + 15 L-glutamyl-tRNA(glu) + 10 L-histidyl-tRNA(his) + 6 L-isoleucyl-tRNA(ile) + 37 L-leucyl-tRNA(leu) + 14 L-lysyl-tRNA(lys) + 14 L-methionyl-tRNA(met) + 10 L-phenylalanyl-tRNA(phe) + 26 L-prolyl-tRNA(pro) + 25 L-seryl-tRNA(ser) + 10 L-threonyl-tRNA(thr) + 3 L-tryptophanyl-tRNA(trp) + 14 L-tyrosyl-tRNA(tyr) + 20 L-valyl-tRNA(val) => 975 ADP + apocytochrome-C + 1308 H+ + 975 Pi + 38 tRNA(ala) + 23 tRNA(arg) + 5 tRNA(asn) + 14 tRNA(asp) + 6 tRNA(cys) + 7 tRNA(gln) + 15 tRNA(glu) + 28 tRNA(gly) + 10 tRNA(his) + 6 tRNA(ile) + 37 tRNA(leu) + 14 tRNA(lys) + 14 tRNA(met) + 10 tRNA(phe) + 26 tRNA(pro) + 25 tRNA(ser) + 10 tRNA(thr) + 3 tRNA(trp) + 14 tRNA(tyr) + 20 tRNA(val)  (cytosol)

ROS detoxification
1. hydrogen-peroxide:hydrogen-peroxide oxidoreductase (MAR03980), EC 1.11.1.6
   2 H2O2 => 2 H2O + O2  (cytosol)
   Genes: V3C99_013368 or V3C99_013370 or V3C99_013371
2. bilirubin-glucuronoside:bilirubin-glucuronoside D-glucuronosyltransferase (MAR04767), EC 2.4.1.95
   bilirubin + bilirubin-bisglucuronoside => 2 bilirubin-monoglucuronoside  (endoplasmic reticulum)

Fatty acid elongation (even-chain)
1. octadecanoyl-CoA:NADP+ trans-2-oxidoreductase (MAR02194), EC 1.3.1.93
   (2E)-octadecenoyl-CoA + H+ + NADPH => NADP+ + stearoyl-CoA  (cytosol)
   Genes: V3C99_012046

Cholesterol biosynthesis 2
1. cholesterol:NADP+ delta7-oxidoreductase (MAR01565), EC 1.3.1.21
   H+ + NADPH + provitamin D3 => cholesterol + NADP+  (cytosol)
   Genes: V3C99_016670

Bile acid biosynthesis
1. 3'-Phosphoadenylylsulfate:taurolithocholate sulfotransferase (MAR01843), EC 2.8.2.14
   H+ + PAP + sulfotaurolithocholate => PAPS + taurolithocholate  (cytosol)
   Genes: V3C99_016452

Folate metabolism
1. 5,6,7,8-tetrahydrofolate:NAD+ oxidoreductase (MAR04332), EC 1.5.1.3
   dihydrofolate + H+ + NADH => NAD+ + THF  (cytosol)
   Genes: V3C99_003357

Ascorbate and aldarate metabolism
1. MAR06394, EC 1.8.5.-
   dehydroascorbic acid + dihydrolipoate => ascorbate + lipoic acid  (cytosol)
2. MAR08619
   ascorbate + 2 H+ + 2 O2- => dehydroascorbic acid + 2 H2O2  (cytosol)

Miscellaneous
1. Triphosphate phosphohydrolase (MAR08617)
   H2O + triphosphate => H+ + Pi + PPi  (mitochondria)
2. 2-Amino-4-Hydroxy-6- (Erythro-1, 2, 3-Trihydroxypropyl) Dihydropteridine Triphosphate Phosphohydrolase (Alkaline Optimum) (MAR02186), EC 3.1.3.1
   3 H2O + 6-[(1S,2R)-1,2-dihydroxy-3-triphosphooxypropyl]-7,8-dihydropterin <=> dihydroneopterin + 2 H+ + 3 Pi  (extracellular)
   Genes: V3C99_008215

Intracellular transport
1. MAR03597
   cholesterol-ester pool [lysosome] => cholesterol-ester pool [endoplasmic reticulum]

Pool reactions
1. MAR00031
   0.19 1,2-diacylglycerol-LD-TAG pool + 0.0014 1-acyl-PE pool + 0.0024 1-radyl-2-acyl-sn-glycero-3-phosphocholine + 0.0006 2-lysolecithin pool + 0.005 cholesterol + 0.34 cholesterol-ester pool + 0.0008 O-1-alk-1-enyl-2-acyl-sn-glycero-3-phosphoethanolamine + 0.0092 PC-LD pool + 0.0034 PE-LD pool + 0.0016 PI pool + 0.0002 PS-LD pool + 0.0004 SM pool + 0.44 TAG-LD pool + 0.005 fatty acid pool => lipid droplet  (cytosol)
   Genes: V3C99_005029 or V3C99_015305

Phenylalanine metabolism
1. Phenylalanine Transaminase, Mitochondrial (MAR01616), EC 2.6.1.58
   glutamate + phenylpyruvate => AKG + phenylalanine  (mitochondria)
   Genes: V3C99_004410 or V3C99_009466

Steroid metabolism
1. UDP-Glucuronosyltransferase 1-10 Precursor, Microsomal (MAR01820), EC 2.4.1.17
   bilirubin-monoglucuronoside + UDP => bilirubin + UDP-glucuronate  (endoplasmic reticulum)
   Genes: V3C99_007540

Vitamin A metabolism
1. MAR02960, EC 2.5.1.18
   11-cis-retinal + H+ + NADPH + O2 => 4-OH-9-cis-retinal + H2O + NADP+  (cytosol)
2. MAR02993, EC 2.5.1.18
   9-cis-retinal + H+ + NADPH + O2 => 4-OH-retinal + H2O + NADP+  (cytosol)

Histidine metabolism
1. Formation of Methyl-Histidine (MAR09939), EC 2.1.1.-
   H+ + SAH + 3-Methylhistidine => histidine + SAM  (cytosol)

Lysine metabolism
1. Hydrolysis of Acetyl-Lysine (MAR09952), EC 3.5.1.17
   acetate + lysine => H2O + Acetyl-L-Lysine  (cytosol)